IMP biosynthesis via salvage pathway in Macrococcus epidermidis

Class: Purine metabolism. Proteins placed by automatic annotation (unreviewed entries).

Sub-pathway: IMP from hypoxanthine
Step 1 of 1: hypoxanthine phosphoribosyltransferase (EC 2.4.2.8). Genes: hpt (BHU61_12640, A0A327ZMI1)
  GMP + diphosphate = guanine + 5-phospho-alpha-D-ribose 1-diphosphate [RHEA:25424]
  IMP + diphosphate = hypoxanthine + 5-phospho-alpha-D-ribose 1-diphosphate [RHEA:17973]
